Organism: Panthera leo. Proteins placed by automatic annotation (unreviewed entries).

Sub-pathway: FMN from riboflavin (ATP route)
Step 1 of 1: riboflavin kinase (EC 2.7.1.26). Genes: RFK (A0A8C9D3T2)
  riboflavin + ATP = FMN + ADP + H(+) [RHEA:14357]

Pathway: FMN biosynthesis (cofactor biosynthesis) in Panthera leo.
